# Purine metabolism - Aeoliella mucimassa
KEGG pathway amuc00230
Organism: Aeoliella mucimassa (Prokaryotes > Bacteria > Planctomycetota > Aeoliella)
Derived from the reference map by orthology, which does not show that the pathway is active here.
Only part of this genome's gene assignments is listed here.
Class: Metabolism > Nucleotide metabolism

## De novo purine biosynthesis, PRPP + glutamine => IMP (module M00048, complete in this genome)
1. 5-Phospho-alpha-D-ribose 1-diphosphate + L-Glutamine => 5-Phosphoribosylamine. 5-Phosphoribosylamine + Diphosphate + L-Glutamate <=> L-Glutamine + 5-Phospho-alpha-D-ribose 1-diphosphate + H2O (R01072, EC 2.4.2.14). Catalysed by amidophosphoribosyltransferase: purF (Pan181_48220).
2. 5-Phosphoribosylamine => 5'-Phosphoribosylglycinamide. ATP + 5-Phosphoribosylamine + Glycine <=> ADP + Orthophosphate + 5'-Phosphoribosylglycinamide (R04144, EC 6.3.4.13). Catalysed by phosphoribosylamine---glycine ligase: purD (Pan181_21650).
3. 5'-Phosphoribosylglycinamide => 5'-Phosphoribosyl-N-formylglycinamide. 10-Formyltetrahydrofolate + 5'-Phosphoribosylglycinamide <=> Tetrahydrofolate + 5'-Phosphoribosyl-N-formylglycinamide (R04325, EC 2.1.2.2). Catalysed by phosphoribosylglycinamide formyltransferase 1: purN (Pan181_11000).
4. 5'-Phosphoribosyl-N-formylglycinamide => 2-(Formamido)-N1-(5'-phosphoribosyl)acetamidine. ATP + 5'-Phosphoribosyl-N-formylglycinamide + L-Glutamine + H2O <=> ADP + Orthophosphate + 2-(Formamido)-N1-(5'-phosphoribosyl)acetamidine + L-Glutamate (R04463, EC 6.3.5.3). Catalysed by phosphoribosylformylglycinamidine synthase subunit PurQ / glutaminase: purQ (Pan181_40070); phosphoribosylformylglycinamidine synthase subunit PurSL: purL (Pan181_40060).
5. 2-(Formamido)-N1-(5'-phosphoribosyl)acetamidine => Aminoimidazole ribotide. ATP + 2-(Formamido)-N1-(5'-phosphoribosyl)acetamidine <=> ADP + Orthophosphate + Aminoimidazole ribotide (R04208, EC 6.3.3.1). Catalysed by phosphoribosylformylglycinamidine cyclo-ligase: purM (Pan181_41690).
6. Aminoimidazole ribotide => 5-Carboxyamino-1-(5-phospho-D-ribosyl)imidazole. ATP + Aminoimidazole ribotide + HCO3- <=> ADP + Orthophosphate + 5-Carboxyamino-1-(5-phospho-D-ribosyl)imidazole (R07404, EC 6.3.4.18). Catalysed by 5-(carboxyamino)imidazole ribonucleotide synthase: purK (Pan181_42970).
7. 5-Carboxyamino-1-(5-phospho-D-ribosyl)imidazole <=> 1-(5-Phospho-D-ribosyl)-5-amino-4-imidazolecarboxylate (R07405, EC 5.4.99.18). Catalysed by 5-(carboxyamino)imidazole ribonucleotide mutase: purE_2 (Pan181_53690).
8. 1-(5-Phospho-D-ribosyl)-5-amino-4-imidazolecarboxylate <=> 1-(5'-Phosphoribosyl)-5-amino-4-(N-succinocarboxamide)-imidazole. ATP + 1-(5-Phospho-D-ribosyl)-5-amino-4-imidazolecarboxylate + L-Aspartate <=> ADP + Orthophosphate + 1-(5'-Phosphoribosyl)-5-amino-4-(N-succinocarboxamide)-imidazole (R04591, EC 6.3.2.6). Catalysed by phosphoribosylaminoimidazole-succinocarboxamide synthase: purC (Pan181_13730).
9. 1-(5'-Phosphoribosyl)-5-amino-4-(N-succinocarboxamide)-imidazole <=> 1-(5'-Phosphoribosyl)-5-amino-4-imidazolecarboxamide. 1-(5'-Phosphoribosyl)-5-amino-4-(N-succinocarboxamide)-imidazole <=> Fumarate + 1-(5'-Phosphoribosyl)-5-amino-4-imidazolecarboxamide (R04559, EC 4.3.2.2). Catalysed by adenylosuccinate lyase: purB (Pan181_15250).
10. 1-(5'-Phosphoribosyl)-5-amino-4-imidazolecarboxamide => 1-(5'-Phosphoribosyl)-5-formamido-4-imidazolecarboxamide. 10-Formyltetrahydrofolate + 1-(5'-Phosphoribosyl)-5-amino-4-imidazolecarboxamide <=> Tetrahydrofolate + 1-(5'-Phosphoribosyl)-5-formamido-4-imidazolecarboxamide (R04560, EC 2.1.2.3). Catalysed by phosphoribosylaminoimidazolecarboxamide formyltransferase / IMP cyclohydrolase: purH (Pan181_42910).
11. 1-(5'-Phosphoribosyl)-5-formamido-4-imidazolecarboxamide <=> IMP. IMP + H2O <=> 1-(5'-Phosphoribosyl)-5-formamido-4-imidazolecarboxamide (R01127, EC 3.5.4.10). Catalysed by phosphoribosylaminoimidazolecarboxamide formyltransferase / IMP cyclohydrolase: purH.

## Guanine ribonucleotide biosynthesis, IMP => GDP,GTP (module M00050, complete in this genome)
1. IMP => Xanthosine 5'-phosphate. IMP + NAD+ + H2O <=> Xanthosine 5'-phosphate + NADH + H+ (R01130, EC 1.1.1.205). Catalysed by IMP dehydrogenase: guaB (Pan181_13880).
2. Xanthosine 5'-phosphate => GMP. ATP + Xanthosine 5'-phosphate + Ammonia <=> AMP + Diphosphate + GMP (R01230, EC 6.3.5.2). Catalysed by GMP synthase (glutamine-hydrolysing): guaA (Pan181_15940). Alternatively: ATP + Xanthosine 5'-phosphate + L-Glutamine + H2O <=> AMP + Diphosphate + GMP + L-Glutamate (R01231, EC 6.3.5.2). Catalysed by GMP synthase (glutamine-hydrolysing): guaA.
3. GMP <=> GDP. ATP + GMP <=> ADP + GDP (R00332, EC 2.7.4.8). Catalysed by guanylate kinase: gmk (Pan181_40810).
4. GDP <=> GTP. ATP + GDP <=> ADP + GTP (R00330, EC 2.7.4.6). Catalysed by nucleoside-diphosphate kinase: ndk (Pan181_30070).

## Adenine ribonucleotide biosynthesis, IMP => ADP,ATP (module M00049, complete in this genome)
1. IMP => N6-(1,2-Dicarboxyethyl)-AMP. GTP + IMP + L-Aspartate <=> GDP + Orthophosphate + N6-(1,2-Dicarboxyethyl)-AMP (R01135, EC 6.3.4.4). Catalysed by adenylosuccinate synthase: purA (Pan181_39590).
2. N6-(1,2-Dicarboxyethyl)-AMP => AMP. N6-(1,2-Dicarboxyethyl)-AMP <=> Fumarate + AMP (R01083, EC 4.3.2.2). Catalysed by adenylosuccinate lyase: purB.
3. AMP <=> ADP. ATP + AMP <=> 2 ADP (R00127, EC 2.7.4.3). Catalysed by adenylate kinase: adk (Pan181_44830).
4. ADP <=> ATP. ATP + NDP <=> ADP + Nucleoside triphosphate (R00331, EC 2.7.4.6). Catalysed by nucleoside-diphosphate kinase: ndk.

## Deoxyribonucleotide biosynthesis, ADP/GDP/CDP/UDP => dATP/dGTP/dCTP/dUTP (module M00053, partly present)
1. ADP => dADP. dADP + Thioredoxin disulfide + H2O <=> Thioredoxin + ADP (R02017, EC 1.17.4.1). Catalysed by ribonucleoside-diphosphate reductase alpha chain: nrdJ (Pan181_02770).
2. dADP <=> dATP. ATP + dADP <=> ADP + dATP (R01137, EC 2.7.4.6). Catalysed by nucleoside-diphosphate kinase: ndk.
3. New starting compound: GDP => dGDP. dGDP + Thioredoxin disulfide + H2O <=> GDP + Thioredoxin (R02019, EC 1.17.4.1). Catalysed by ribonucleoside-diphosphate reductase alpha chain: nrdJ.
4. dGDP <=> dGTP. ATP + dGDP <=> ADP + dGTP (R01857, EC 2.7.4.6). Catalysed by nucleoside-diphosphate kinase: ndk.
5. New starting compound: CDP => dCDP. dCDP + Thioredoxin disulfide + H2O <=> Thioredoxin + CDP (R02024, EC 1.17.4.1). Catalysed by ribonucleoside-diphosphate reductase alpha chain: nrdJ.
6. dCDP => dCTP. ATP + dCDP <=> ADP + dCTP (R02326, EC 2.7.4.6). Catalysed by nucleoside-diphosphate kinase: ndk.
7. New starting compound: UDP => dUDP. dUDP + Thioredoxin disulfide + H2O <=> Thioredoxin + UDP (R02018, EC 1.17.4.1). Catalysed by ribonucleoside-diphosphate reductase alpha chain: nrdJ.
8. dUDP => dUTP. ATP + dUDP <=> ADP + dUTP (R02331, EC 2.7.4.6). Catalysed by nucleoside-diphosphate kinase: ndk.

## Guanine ribonucleotide degradation, GMP => Urate (module M00959, partly present)
1. GMP => Guanosine. GMP + H2O <=> Guanosine + Orthophosphate (R01227, EC 3.1.3.5). Catalysed by 5'-nucleotidase: yutF (Pan181_08390); 5'/3'-nucleotidase: surE (Pan181_15950).
2. Guanosine <=> Guanine. Guanosine + Orthophosphate <=> Guanine + alpha-D-Ribose 1-phosphate (R02147, EC 2.4.2.1). Catalysed by purine-nucleoside phosphorylase: punA_1 (Pan181_11310), punA_2 (Pan181_11320).
3. Guanine => Xanthine. Reaction R01676.
4. Xanthine => Urate. Reaction R02103 or R02107.

## Further reactions
- IMP => Inosine. IMP + H2O <=> Inosine + Orthophosphate (R01126, EC 3.1.3.5). Catalysed by 5'-nucleotidase: yutF; 5'/3'-nucleotidase: surE.
- AMP => Adenosine. AMP + H2O <=> Adenosine + Orthophosphate (R00183, EC 3.1.3.5). Catalysed by 5'-nucleotidase: yutF; 5'/3'-nucleotidase: surE.
- Inosine <=> Hypoxanthine. Inosine + Orthophosphate <=> Hypoxanthine + alpha-D-Ribose 1-phosphate (R01863, EC 2.4.2.1). Catalysed by purine-nucleoside phosphorylase: punA_1, punA_2.
- D-Ribose 5-phosphate => 5-Phospho-alpha-D-ribose 1-diphosphate. ATP + D-Ribose 5-phosphate <=> AMP + 5-Phospho-alpha-D-ribose 1-diphosphate (R01049, EC 2.7.6.1). Catalysed by ribose-phosphate pyrophosphokinase: prs (Pan181_39920).
- AMP => Adenine. AMP + H2O <=> Adenine + D-Ribose 5-phosphate (R00182, EC 3.2.2.4). Catalysed by AMP nucleosidase: amn (Pan181_16420).
- Adenine => Hypoxanthine. Adenine + H2O <=> Hypoxanthine + Ammonia (R01244, EC 3.5.4.2). Catalysed by adenine deaminase: adeC (Pan181_18310).
- Hypoxanthine => IMP. IMP + Diphosphate <=> Hypoxanthine + 5-Phospho-alpha-D-ribose 1-diphosphate (R01132, EC 2.4.2.8). Catalysed by hypoxanthine phosphoribosyltransferase: hpt (Pan181_18400).
- Adenine <=> Deoxyadenosine. Deoxyadenosine + Orthophosphate <=> Adenine + 2-Deoxy-D-ribose 1-phosphate (R02557, EC 2.4.2.1). Catalysed by purine-nucleoside phosphorylase: punA_1, punA_2.
- dAMP <=> dADP. ATP + dAMP <=> ADP + dADP (R01547, EC 2.7.4.3). Catalysed by adenylate kinase: adk.
- dAMP <=> Deoxyadenosine. dAMP + H2O <=> Deoxyadenosine + Orthophosphate (R02088, EC 3.1.3.5). Catalysed by 5'-nucleotidase: yutF; 5'/3'-nucleotidase: surE.
- Deoxyinosine <=> Hypoxanthine. Deoxyinosine + Orthophosphate <=> Hypoxanthine + 2-Deoxy-D-ribose 1-phosphate (R02748, EC 2.4.2.1). Catalysed by purine-nucleoside phosphorylase: punA_1, punA_2.
- Adenosine <=> Adenine. Adenosine + Orthophosphate <=> Adenine + alpha-D-Ribose 1-phosphate (R01561, EC 2.4.2.1). Catalysed by purine-nucleoside phosphorylase: punA_1, punA_2.
- Xanthine => Xanthosine 5'-phosphate. Xanthosine 5'-phosphate + Diphosphate <=> Xanthine + 5-Phospho-alpha-D-ribose 1-diphosphate (R02142, EC 2.4.2.8). Catalysed by hypoxanthine phosphoribosyltransferase: hpt.
- Xanthosine 5'-phosphate => Xanthosine. Xanthosine 5'-phosphate + H2O <=> Xanthosine + Orthophosphate (R02719, EC 3.1.3.5). Catalysed by 5'-nucleotidase: yutF; 5'/3'-nucleotidase: surE.
- Xanthosine <=> Xanthine. Xanthosine + Orthophosphate <=> Xanthine + alpha-D-Ribose 1-phosphate (R02297, EC 2.4.2.1). Catalysed by purine-nucleoside phosphorylase: punA_1, punA_2.
- ATP => 3',5'-Cyclic AMP. ATP <=> 3',5'-Cyclic AMP + Diphosphate (R00089, EC 4.6.1.1). Catalysed by adenylate cyclase: cyaA (Pan181_13770); adenylate cyclase, class 2: Pan181_08800.
- Guanine => GMP. GMP + Diphosphate <=> Guanine + 5-Phospho-alpha-D-ribose 1-diphosphate (R01229, EC 2.4.2.8). Catalysed by hypoxanthine phosphoribosyltransferase: hpt.
- dGMP <=> Deoxyguanosine. dGMP + H2O <=> Deoxyguanosine + Orthophosphate (R01968, EC 3.1.3.5). Catalysed by 5'-nucleotidase: yutF; 5'/3'-nucleotidase: surE.
- dGMP <=> dGDP. ATP + dGMP <=> ADP + dGDP (R02090, EC 2.7.4.8). Catalysed by guanylate kinase: gmk.
- N6-Succino-2-amino-2'-deoxyadenylate => dZMP. N6-Succino-2-amino-2'-deoxyadenylate <=> dZMP + Fumarate (R12851, EC 4.3.2.2). Catalysed by adenylosuccinate lyase: purB.
- dZMP => dZDP. dZMP + ATP <=> dZDP + ADP (R12852, EC 2.7.4.8). Catalysed by guanylate kinase: gmk.
- dZDP => dZTP. dZDP + ATP <=> dZTP + ADP (R12853, EC 2.7.4.6). Catalysed by nucleoside-diphosphate kinase: ndk.
- Deoxyguanosine <=> Guanine. Deoxyguanosine + Orthophosphate <=> Guanine + 2-Deoxy-D-ribose 1-phosphate (R01969, EC 2.4.2.1). Catalysed by purine-nucleoside phosphorylase: punA_1, punA_2.
- dGTP => Deoxyguanosine. dGTP + H2O <=> Deoxyguanosine + Triphosphate (R01856, EC 3.1.5.1). Catalysed by dGTPase: dgt_1 (Pan181_03830), dgt_2 (Pan181_50660).
- GTP => 3',5'-Cyclic GMP. GTP <=> 3',5'-Cyclic GMP + Diphosphate (R00434, EC 4.6.1.1). Catalysed by adenylate cyclase: cyaA; adenylate cyclase, class 2: Pan181_08800.
- IDP <=> ITP. ATP + IDP <=> ADP + ITP (R00722, EC 2.7.4.6). Catalysed by nucleoside-diphosphate kinase: ndk.
- ADP-ribose => D-Ribose 5-phosphate. ADP-ribose + H2O <=> AMP + D-Ribose 5-phosphate (R01054, EC 3.6.1.13, 3.6.1.-). Catalysed by ADP-ribose diphosphatase: nudF (Pan181_45530).
- alpha-D-Ribose 1-phosphate <=> D-Ribose 5-phosphate (R01057, EC 5.4.2.2). Catalysed by phosphoglucomutase: pgcA (Pan181_43190).
- dIDP <=> dITP. ATP + dIDP <=> ADP + dITP (R03530, EC 2.7.4.6). Catalysed by nucleoside-diphosphate kinase: ndk.
- 3'-AMP => Adenosine. 3'-AMP + H2O <=> Adenosine + Orthophosphate (R01562, EC 3.1.3.6). Catalysed by 5'/3'-nucleotidase: surE.
- Guanosine 3'-phosphate => Guanosine. Guanosine 3'-phosphate + H2O <=> Guanosine + Orthophosphate (R02148, EC 3.1.3.6). Catalysed by 5'/3'-nucleotidase: surE.
- Sulfate => Adenylyl sulfate. ATP + Sulfate <=> Diphosphate + Adenylyl sulfate (R00529, EC 2.7.7.4). Catalysed by bifunctional enzyme CysN/CysC: cysNC (Pan181_02960); sulfate adenylyltransferase subunit 2: cysD (Pan181_02990).
- Adenylyl sulfate => 3'-Phosphoadenylyl sulfate. ATP + Adenylyl sulfate <=> ADP + 3'-Phosphoadenylyl sulfate (R00509, EC 2.7.1.25). Catalysed by adenylylsulfate kinase: cysC (Pan181_05740); bifunctional enzyme CysN/CysC: cysNC.

## Modules complete in this genome
- De novo purine biosynthesis, PRPP + glutamine => IMP (M00048)
- Adenine ribonucleotide biosynthesis, IMP => ADP,ATP (M00049)
- Guanine ribonucleotide biosynthesis, IMP => GDP,GTP (M00050)
- PRPP biosynthesis, ribose-5P => PRPP (M00005)
